A KEGG organism pathway
Organism: Geothrix sp. PMB-07 (Prokaryotes > Bacteria > Acidobacteriota > Geothrix)
The steps and any description are KEGG's general ones. This genome's genes are matched to them by orthology.
Only part of this genome's gene assignments is listed here.

Reaction sequence 1
(1) Glycine + Lipoylprotein <=> [Protein]-S8-aminomethyldihydrolipoyllysine + CO2 (R03425, EC 1.4.4.2). Catalysed by glycine cleavage system P protein (glycine dehydrogenase) subunit 1: gcvPA (Q9293_00635), gcvPA (Q9293_18085); glycine cleavage system P protein (glycine dehydrogenase) subunit 2: gcvPB (Q9293_00640), gcvPB (Q9293_18090).
(2) [Protein]-S8-aminomethyldihydrolipoyllysine + Tetrahydrofolate <=> Dihydrolipoylprotein + 5,10-Methylenetetrahydrofolate + Ammonia (R04125, EC 2.1.2.10). Catalysed by glycine cleavage system T protein (aminomethyltransferase): gcvT (Q9293_08810).
(3) Dihydrolipoylprotein => Lipoylprotein. Dihydrolipoylprotein + NAD+ <=> Lipoylprotein + NADH + H+ (R03815, EC 1.8.1.4). Catalysed by dihydrolipoyl dehydrogenase: lpdA (Q9293_17220).
(4) From the substrate of step 2: Glycine + Tetrahydrofolate => Ammonia + 5,10-Methylenetetrahydrofolate. Glycine + Tetrahydrofolate + NAD+ <=> 5,10-Methylenetetrahydrofolate + Ammonia + CO2 + NADH + H+ (R01221, EC 1.4.1.27). Catalysed by glycine cleavage system P protein (glycine dehydrogenase) subunit 1: gcvPA; glycine cleavage system P protein (glycine dehydrogenase) subunit 2: gcvPB; dihydrolipoyl dehydrogenase: lpdA; glycine cleavage system T protein (aminomethyltransferase): gcvT; glycine cleavage system H protein: gcvH (Q9293_08815).

Reaction sequence 2 (genes listed for only part of it)
(1) L-Aspartate => 4-Phospho-L-aspartate. ATP + L-Aspartate <=> ADP + 4-Phospho-L-aspartate (R00480, EC 2.7.2.4). Catalysed by bifunctional aspartokinase / homoserine dehydrogenase 1: thrA (Q9293_01675).
(2) 4-Phospho-L-aspartate => L-Aspartate 4-semialdehyde. L-Aspartate 4-semialdehyde + Orthophosphate + NADP+ <=> 4-Phospho-L-aspartate + NADPH + H+ (R02291, EC 1.2.1.11). Catalysed by aspartate-semialdehyde dehydrogenase: asd (Q9293_00125).
(3) L-Aspartate 4-semialdehyde <=> L-Homoserine. L-Homoserine + NAD+ <=> L-Aspartate 4-semialdehyde + NADH + H+ (R01773, EC 1.1.1.3). Catalysed by bifunctional aspartokinase / homoserine dehydrogenase 1: thrA. Alternatively: L-Homoserine + NADP+ <=> L-Aspartate 4-semialdehyde + NADPH + H+ (R01775, EC 1.1.1.3). Catalysed by bifunctional aspartokinase / homoserine dehydrogenase 1: thrA.
(4) L-Homoserine => O-Phospho-L-homoserine. Reaction R01771.
(5) O-Phospho-L-homoserine => L-Threonine. O-Phospho-L-homoserine + H2O <=> L-Threonine + Orthophosphate (R01466, EC 4.2.3.1). Catalysed by threonine synthase: thrC (Q9293_01685).

Further reactions
* Glycine <=> L-Serine. 5,10-Methylenetetrahydrofolate + Glycine + H2O <=> Tetrahydrofolate + L-Serine (R00945, EC 2.1.2.1). Catalysed by glycine hydroxymethyltransferase: glyA (Q9293_00020).
* L-Serine => Pyruvate. L-Serine <=> Pyruvate + Ammonia (R00220, EC 4.3.1.17, 4.3.1.19). Catalysed by L-serine dehydratase: Q9293_06620; threonine dehydratase: ilvA (Q9293_09645).
* 3-Phosphonooxypyruvate <=> O-Phospho-L-serine. O-Phospho-L-serine + 2-Oxoglutarate <=> 3-Phosphonooxypyruvate + L-Glutamate (R04173, EC 2.6.1.52). Catalysed by phosphoserine aminotransferase: serC (Q9293_03250).
* L-Allothreonine => L-2-Amino-3-oxobutanoic acid. L-Allothreonine + NADP+ <=> L-2-Amino-3-oxobutanoic acid + NADPH + H+ (R10851, EC 1.1.1.381). Catalysed by 3-hydroxy acid dehydrogenase / malonic semialdehyde reductase: Q9293_04420.
* L-Threonine => 2-Oxobutanoate. L-Threonine <=> 2-Oxobutanoate + Ammonia (R00996, EC 4.3.1.19). Catalysed by threonine dehydratase: ilvA.
* L-Threonine => L-2-Amino-3-oxobutanoic acid. L-Threonine + NAD+ <=> L-2-Amino-3-oxobutanoic acid + NADH + H+ (R01465, EC 1.1.1.103). Catalysed by threonine 3-dehydrogenase: tdh (Q9293_09420).
* L-Serine => Phosphatidylserine. CDP-diacylglycerol + L-Serine <=> CMP + Phosphatidylserine (R01800, EC 2.7.8.8). Catalysed by CDP-diacylglycerol---serine O-phosphatidyltransferase: pssA (Q9293_17710).
* L-Serine => L-Tryptophan. L-Serine + Indoleglycerol phosphate <=> L-Tryptophan + D-Glyceraldehyde 3-phosphate + H2O (R02722, EC 4.2.1.20). Catalysed by tryptophan synthase alpha chain: trpA (Q9293_10500); tryptophan synthase beta chain: trpB (Q9293_10505).
* D-Glycerate <=> Hydroxypyruvate. D-Glycerate + NAD+ <=> Hydroxypyruvate + NADH + H+ (R01388, EC 1.1.1.81). Catalysed by hydroxypyruvate reductase: Q9293_03255.
* D-Glycerate <=> Hydroxypyruvate. D-Glycerate + NADP+ <=> Hydroxypyruvate + NADPH + H+ (R01392, EC 1.1.1.81). Catalysed by hydroxypyruvate reductase: Q9293_03255.
* D-Glycerate => 2-Phospho-D-glycerate. D-Glycerate + ATP <=> 2-Phospho-D-glycerate + ADP (R08572, EC 2.7.1.165). Catalysed by glycerate 2-kinase: Q9293_12540.
* 2-Phospho-D-glycerate <=> 3-Phospho-D-glycerate (R01518, EC 5.4.2.12). Catalysed by 2,3-bisphosphoglycerate-independent phosphoglycerate mutase: gpmI (Q9293_13520).

The pathway described above: Glycine, serine and threonine metabolism - Geothrix sp. PMB-07
KEGG pathway gep00260
Class: Metabolism > Amino acid metabolism

Modules complete in this genome
* Glycine cleavage system (M00621)
